Path2Models BMID000000141186: Lysine biosynthesis
Organism: Listeria innocua serovar 6a (strain CLIP 11262)
17 reactions and 18 genes.
The model assigns no subsystems; reactions are grouped by the KEGG pathway of their KEGG reaction, so a group may be only a fragment of its pathway. Arrows are two-way because the pipeline did not curate directions.

reaction | equation | compartment | EC | gene rule | PMID
ATP:L-aspartate 4-phosphotransferase | ATP + L-aspartate(1-) <=> 4-phosphonato-L-aspartic acid(2-) + ADP | intracellular | 2.7.2.4 | LIN_RS06110 [lin1198] or dapG [lin1475] or LIN_RS12800 [lin2473] | -
L-Aspartate-4-semialdehyde:NADP+ oxidoreductase (phosphorylating) | H(+) + 4-phosphonato-L-aspartic acid(2-) + NADPH <=> L-aspartate 4-semialdehyde + NADP(+) + phosphate | intracellular | 1.2.1.11 | LIN_RS07525 [lin1476] | -
L-Homoserine:NAD+ oxidoreductase | H(+) + NADH(2-) + L-aspartate 4-semialdehyde <=> L-homoserine zwitterion + NAD(+) | intracellular | 1.1.1.3 | LIN_RS13925 [lin2691] | -
L-homoserine:NADP+ oxidoreductase | H(+) + L-aspartate 4-semialdehyde + NADPH <=> L-homoserine zwitterion + NADP(+) | intracellular | 1.1.1.3 | LIN_RS13925 [lin2691] | -
2,3,4,5-Tetrahydrodipicolinate:NADP+ oxidoreductase | H(+) + NADPH + (S)-2,3-dihydrodipicolinate <=> (S)-2,3,4,5-tetrahydrodipicolinate(2-) + NADP(+) | intracellular | 1.3.1.26 | dapB [lin2021] | -
LysW-gamma-L-alpha-aminoadipate 6-semialdehyde:NADP+ 6-oxidoreductase (phosphorylating) | H(+) + LysW-gamma-L-alpha-aminoadipyl 6-phosphate + NADPH <=> 2 H(+) + LysW-gamma-L-alpha-aminoadipate 6-semialdehyde + NADP(+) + phosphate | intracellular | 1.2.1.- | qoxD [lin0016] | -
2,3,4,5-Tetrahydrodipicolinate:NAD+ oxidoreductase | H(+) + NADH(2-) + (S)-2,3-dihydrodipicolinate <=> (S)-2,3,4,5-tetrahydrodipicolinate(2-) + NAD(+) | intracellular | 1.3.1.26 | dapB [lin2021] | -
Acetyl-CoA:L-2,3,4,5-tetrahydrodipicolinate N2-acetyltransferase | H2O + acetyl-CoA(4-) + (S)-2,3,4,5-tetrahydrodipicolinate(2-) <=> CoA + (S)-2-acetamido-6-oxopimelate(2-) | intracellular | 2.3.1.89 | dapD [lin1010] | -
R04467 | (S)-2-acetamido-6-oxopimelate(2-) + L-glutamate <=> N-acetyl-LL-2,6-diaminopimelate(1-) + 2-oxoglutarate | intracellular | 2.6.1.- | LIN_RS05135 [lin1005] | -
N6-Acetyl-LL-2,6-diaminoheptanedioate amidohydrolase | acetate + (2S,6S)-2,6-diaminopimelic acid dizwitterion <=> N-acetyl-LL-2,6-diaminopimelate(1-) + H2O | intracellular | 3.5.1.47 | LIN_RS05165 [lin1011] | -
L-aspartate-4-semialdehyde hydro-lyase [adding pyruvate and cyclizing; (2S,4S)-4-hydroxy-2,3,4,5-tetrahydrodipicolinate-forming] | pyruvate + L-aspartate 4-semialdehyde <=> H(+) + H2O + (4S)-4-hydroxy-2,3,4,5-tetrahydro-(2S)-dipicolinate | intracellular | 4.3.3.-, 4.3.3.7 | dapA [lin1474] | -
UDP-N-acetylmuramoyl-L-alanyl-D-glutamyl-meso-2,6-diaminoheptanedioate:D-alanyl-D-alanine ligase(ADP-forming) | H(+) + UDP-N-acetylmuramoyl-L-alanyl-D-glutamyl-6-carboxy-L-lysyl-D-alanyl-D-alanine + ADP + phosphate <=> UDP-N-acetylmuramoyl-L-alanyl-D-gamma-glutamyl-meso-2,6-diaminoheptanedioate(4-) + ATP + D-alanyl-D-alanine | intracellular | 6.3.2.10, 6.3.2.15 | LIN_RS04350 [lin0849] | -
UDP-N-acetylmuramoyl-L-alanyl-D-glutamate:(L)-meso-2,6-diaminoheptanedioate gamma-ligase (ADP-forming) | H(+) + UDP-N-acetylmuramoyl-L-alanyl-D-gamma-glutamyl-meso-2,6-diaminoheptanedioate(4-) + ADP + phosphate <=> ATP + meso-2,6-diaminopimelic acid dizwitterion + UDP-N-acetylmuramoyl-L-alanyl-D-glutamate(4-) | intracellular | 6.3.2.13 | LIN_RS11015 [lin2144] | -
LL-2,6-Diaminoheptanedioate 2-epimerase | (2S,6S)-2,6-diaminopimelic acid dizwitterion <=> meso-2,6-diaminopimelic acid dizwitterion | intracellular | 5.1.1.7 | dapF [lin2126] | -
meso-2,6-diaminoheptanedioate carboxy-lyase (L-lysine-forming) | H(+) + meso-2,6-diaminopimelic acid dizwitterion <=> CO(2) + L-lysinium(1+) | intracellular | 4.1.1.20 | lysA [lin2066] | -
N-Succinyl-LL-2,6-diaminoheptanedioate amidohydrolase | succinate(2-) + (2S,6S)-2,6-diaminopimelic acid dizwitterion <=> N-(3-carboxylatopropionyl)-LL-2,6-diaminopimelate(2-) + H2O | intracellular | 3.5.1.18 | LIN_RS01540 [lin0289] or pepV [lin1661] | -
2-Hydroxybutane-1,2,4-tricarboxylate hydro-lyase | H2O + but-1-ene-1,2,4-tricarboxylate <=> (2R)-homocitrate | intracellular | 4.2.1.114, 4.2.1.36, 4.2.1.79 | acnA [lin1682] | -